Organism: Chenopodium quinoa
Source: MapMan bin assignment (PLAZA 5.0)

Genes assigned to this bin (2):
- LOC110709065 (F-box/kelch-repeat protein At1g23390-like)
- LOC110694194 (F-box/kelch-repeat protein At1g23390-like)

MapMan bin: Secondary metabolism > phenolics > flavonoid biosynthesis > chalcones > chalcone synthase activity > regulatory substrate adaptor of SCF ubiquitin ligase (KFB-CHS)
Identifier: 9.2.2.2.1.2
Parent bin: Secondary metabolism > phenolics > flavonoid biosynthesis > chalcones > chalcone synthase activity
